One subsystem of EMBL GEMs Corynebacterium bovis DSM 20582 CIP 54 80, a genome-scale metabolic model of Corynebacterium bovis DSM 20582 CIP 54 80: 10 reactions and 10 genes.
The model file names no subsystems; reactions are grouped by the subsystem or pathway that their identifiers have in BiGG, VMH, KEGG or MetaCyc, so a group may be only a fragment of its pathway.

1. Phosphoribosylpyrophosphate synthetase, EC 2.7.6.1
   ATP + Alpha-D-Ribose 5-phosphate ⇌ AMP + H+ + 5-Phospho-alpha-D-ribose 1-diphosphate  (cytosol)
   Genes: CXF46_RS01910

2. ATP phosphoribosyltransferase, EC 2.4.2.17
   ATP + 5-Phospho-alpha-D-ribose 1-diphosphate → Diphosphate + 1-(5-Phosphoribosyl)-ATP  (cytosol)
   Genes: hisG

3. Phosphoribosyl-ATP pyrophosphatase, EC 3.6.1.31
   H2O + 1-(5-Phosphoribosyl)-ATP → H+ + Diphosphate + 1-(5-Phosphoribosyl)-AMP  (cytosol)
   Genes: CXF46_RS06970

4. Phosphoribosyl-AMP cyclohydrolase, EC 3.5.4.19
   H2O + 1-(5-Phosphoribosyl)-AMP → 1-(5-Phosphoribosyl)-5-[(5-phosphoribosylamino)methylideneamino]imidazole-4-carboxamide  (cytosol)
   Genes: hisI

5. 1-(5-phosphoribosyl)-5-[(5-phosphoribosylamino)methylideneamino)imidazole-4-carboxamide isomerase, EC 5.3.1.16
   1-(5-Phosphoribosyl)-5-[(5-phosphoribosylamino)methylideneamino]imidazole-4-carboxamide ⇌ 5-[(5-phospho-1-deoxyribulos-1-ylamino)methylideneamino]-1-(5-phosphoribosyl)imidazole-4-carboxamide  (cytosol)
   Genes: priA

6. Imidazole-glycerol-3-phosphate synthase, EC 4.1.3.-
   L-Glutamine + 5-[(5-phospho-1-deoxyribulos-1-ylamino)methylideneamino]-1-(5-phosphoribosyl)imidazole-4-carboxamide → 5-Amino-1-(5-Phospho-D-ribosyl)imidazole-4-carboxamide + D-erythro-1-(Imidazol-4-yl)glycerol 3-phosphate + L-Glutamate + H+  (cytosol)
   Genes: hisF

7. Imidazoleglycerol-phosphate dehydratase, EC 4.2.1.19
   D-erythro-1-(Imidazol-4-yl)glycerol 3-phosphate → H2O + 3-(Imidazol-4-yl)-2-oxopropyl phosphate  (cytosol)
   Genes: hisB

8. Histidinol-phosphate transaminase, EC 2.6.1.9
   L-Glutamate + 3-(Imidazol-4-yl)-2-oxopropyl phosphate → 2-Oxoglutarate + L-Histidinol phosphate  (cytosol)
   Genes: CXF46_RS06215 or hisC

9. Histidinol-phosphatase, EC 3.1.3.15
   H2O + L-Histidinol phosphate → L-Histidinol + Phosphate  (cytosol)

10. Histidinol dehydrogenase, EC 1.1.1.23
   H2O + L-Histidinol + 2 NAD+ → 3 H+ + L-Histidine + 2 NADH  (cytosol)
   Genes: hisD

Genes: hisG, hisD, CXF46_RS06215, hisC, hisF, hisB, hisI, CXF46_RS06970, priA, CXF46_RS01910

Subsystem: Histidine metabolism